Pyridoxal 5'-phosphate salvage in Jannaschia pohangensis

Class: Cofactor metabolism. Proteins placed by automatic annotation (unreviewed entries).

Sub-pathway: pyridoxal 5'-phosphate from pyridoxine 5'-phosphate
Step 1 of 1: pyridoxal 5'-phosphate synthase (EC 1.4.3.5). Genes: pdxH (SAMN04488095_0332, A0A1I3GTU7)
  pyridoxine 5'-phosphate + O2 = pyridoxal 5'-phosphate + H2O2 [RHEA:15149]
  pyridoxamine 5'-phosphate + O2 + H2O = pyridoxal 5'-phosphate + H2O2 + NH4(+) [RHEA:15817]
